MapMan bin: RNA processing > pre-mRNA splicing > U2-type-intron-specific major spliceosome > U2 small nuclear ribonucleoprotein particle (snRNP) > pre-mRNA splicing factor (SFPS/DRT111)
Species: Capsicum annuum
Database: MapMan bin assignment (PLAZA 5.0)
Identifier: 16.2.1.2.8
Parent bin: RNA processing > pre-mRNA splicing > U2-type-intron-specific major spliceosome > U2 small nuclear ribonucleoprotein particle (snRNP)

Genes assigned to this bin (1):
- CAN.G954.26
